Propanoyl-CoA degradation in Paracoccus chinensis

Class: Metabolic intermediate metabolism. Proteins placed by automatic annotation (unreviewed entries).

Sub-pathway: succinyl-CoA from propanoyl-CoA
Step 1 of 3: propionyl-CoA carboxylase (EC 6.4.1.3). Genes: SAMN04487971_108113 (A0A1G9IS98)
  propanoyl-CoA + hydrogencarbonate + ATP = (S)-methylmalonyl-CoA + ADP + phosphate + H(+) [RHEA:23720]
